Peptidoglycan recycling in Arenimonas composti TR7-09 = DSM 18010

Class: Cell wall biogenesis. Proteins placed by automatic annotation (unreviewed entries).

Member: anhydro-N-acetylmuramic acid kinase (EC 2.7.1.170). Genes: anmK (P873_10600, A0A091BFK5)
  1,6-anhydro-N-acetyl-beta-muramate + ATP + H2O = N-acetyl-D-muramate 6-phosphate + ADP + H(+) [RHEA:24952]
Member: UDP-N-acetylmuramate L-alanyl-gamma-D-glutamyl-meso-2,6-diaminoheptanedioate ligase (EC 6.3.2.45). Genes: mpl (P873_11905, A0A091BC96)
  UDP-N-acetyl-alpha-D-muramate + L-alanyl-gamma-D-glutamyl-meso-2,6-diaminopimelate + ATP = UDP-N-acetyl-alpha-D-muramoyl-L-alanyl-gamma-D-glutamyl-meso-2,6-diaminopimelate + ADP + phosphate + H(+) [RHEA:29563]
Other members. Genes: nagZ (P873_00750, A0A091C2S2)
